Organism: Saccharopolyspora elongata. Proteins placed by automatic annotation (unreviewed entries).

Member. Genes: E1288_09960 (A0A4R4Z779)
  a CDP-1,2-diacyl-sn-glycerol + 1D-myo-inositol 3-phosphate = a 1,2-diacyl-sn-glycero-3-phospho-(1D-myo-inositol-3-phosphate) + CMP + H(+) [RHEA:60504]
  1,2-di-(9Z-octadecenoyl)-sn-glycero-3-cytidine-5'-diphosphate + 1D-myo-inositol 3-phosphate = 1,2-di-(9Z-octadecenoyl)-sn-glycero-3-phospho-(1D-myo-inositol-3-phosphate) + CMP + H(+) [RHEA:61216]

Pathway: phosphatidylinositol phosphate biosynthesis (phospholipid metabolism) in Saccharopolyspora elongata.
